Organism: Sus scrofa

Inferred computationally, by protein orthology, from the curated human pathway; names of forms and residue numbers follow that pathway's proteins.

Steps in order:

1. Budding of connexon-containing transport vesicles from the Golgi
Inputs: Connexin 43 connexon [Golgi membrane]
Outputs: Connexin 43 connexon in Golgi transport vesicle [Golgi-associated vesicle membrane]
Where:
  Connexin 43 connexon = complex of 6 GJA1
  Connexin 43 connexon in Golgi transport vesicle = complex of 6 GJA1
PMID: 12149451
Followed by: step 2

2. Association of Golgi transport vesicles with microtubules
Inputs: Microtubule [cytosol] + Connexin 43 connexon in Golgi transport vesicle [Golgi-associated vesicle membrane]
Outputs: connexons in Golgi transport vesicle docked to microtubules [Golgi-associated vesicle membrane]
Where:
  Microtubule = complex of 13 Microtubule protofilament
  connexons in Golgi transport vesicle docked to microtubules = complex of Microtubule, Connexin 43 connexon in Golgi transport vesicle
PMID: 15033576, 9841901, 12149451, 17289573

Members (1): GJA1

Pathway: Microtubule-dependent trafficking of connexons from Golgi to the plasma membrane
Reactome R-SSC-190840

Parent pathway: Transport of connexons to the plasma membrane

PMID: 9841901, 12149451